Organism: Helianthus annuus
Source: MapMan bin assignment (PLAZA 5.0)

Genes assigned to this bin (2):
- HanXRQChr15g0478051
- HanXRQChr16g0511541

MapMan bin: Cell cycle organisation > organellar DNA replication > DNA recombination > recombination mediator (Whirly)
Identifier: 13.5.7.1
Parent bin: Cell cycle organisation > organellar DNA replication > DNA recombination
